Pathway: Phenazine biosynthesis - Rhodophyticola sp. CCM32
KEGG pathway boo00405
Organism: Rhodophyticola sp. CCM32 (Prokaryotes > Bacteria > Alphaproteobacteria > Rhodophyticola)
Projected from a reference pathway through KEGG orthologs, so not all of it need apply to this organism.
Class: Metabolism > Biosynthesis of other secondary metabolites

Reactions
  (5S,6S)-6-Amino-5-hydroxycyclohexa-1,3-diene-1-carboxylate <=> (1R,6S)-6-Amino-5-oxocyclohex-2-ene-1-carboxylate (R09707, EC 5.3.3.17). Catalysed by trans-2,3-dihydro-3-hydroxyanthranilate isomerase: E2K80_01700.
  5-Methylphenazine-1-carboxylate => Pyocyanine. 5-Methylphenazine-1-carboxylate + NADH + Oxygen <=> Pyocyanine + NAD+ + CO2 + H2O (R11346, EC 1.14.13.218). Catalysed by 5-methylphenazine-1-carboxylate 1-monooxygenase: E2K80_06690.
  Chorismate => Anthranilate. Chorismate + L-Glutamine <=> Anthranilate + Pyruvate + L-Glutamate (R00986, EC 4.1.3.27). Catalysed by anthranilate synthase component I: E2K80_08260; anthranilate synthase component II: E2K80_08275.
  Phenazine-1-carboxylate => 1-Hydroxyphenazine. Phenazine-1-carboxylate + NADH + Oxygen + H+ <=> 1-Hydroxyphenazine + NAD+ + CO2 + H2O (R11578, EC 1.14.13.218). Catalysed by 5-methylphenazine-1-carboxylate 1-monooxygenase: E2K80_06690.
